Pathway: Nucleotide excision repair - Pseudalgibacter alginicilyticus
KEGG pathway ahz03420
Organism: Pseudalgibacter alginicilyticus (Prokaryotes > Bacteria > Bacteroidota > Pseudalgibacter)
Derived from the reference map by orthology, which does not show that the pathway is active here.
Class: Genetic Information Processing > Replication and repair

## Genes
- APS56_10245: transcription-repair coupling factor [K03723; EC 5.6.2.4]
- APS56_01555: ABC-ATPase UvrA [K03701]
- APS56_02305: ABC-ATPase UvrA [K03701]
- APS56_04250: excinuclease ABC subunit B [K03702]
- APS56_12130: excinuclease ABC subunit C [K03703]
- APS56_00115: ATP-dependent DNA helicase [K03657; EC 5.6.2.4]
- APS56_13310: DNA polymerase I [K02335; EC 2.7.7.7]
- APS56_16340: DNA ligase [K01972; EC 6.5.1.2]
